10090 (GEMsforTrophicLevels): Transport reactions (part 15 of 20)
Organism: Mus musculus
4143 reactions and 625 genes.

3008. Transport of Phenylacetate by Diffusion (pac)
   phenylacetate [cytosol] <-> phenylacetate [extracellular]

3009. Transport of Erythro-5-Hydroxy-L-Lysinium, Diffusion (PCOLLG5HLYStd)
   L-hydroxylysine [cytosol] <-> L-hydroxylysine [extracellular]

3010. Transport of O-Phospho-L-Serine, Diffusion (PSERtr)
   3-phosphoserine [cytosol] <-> 3-phosphoserine [extracellular]

3011. Transport of L-Saccharopinate, Intracellular (SACCRP_Lte)
   saccharopine [cytosol] <-> saccharopine [mitochondria]

3012. Transport of L-Saccharopinate, Extracellular (SACCRP_Ltm)
   saccharopine [cytosol] <-> saccharopine [extracellular]

3013. Transport of Sebacic Acid by Diffusion (SEBACIDtd)
   Sebacicacid [cytosol] <-> Sebacicacid [extracellular]

3014. Transport of Suberic Acid by Diffusion (SUBEACtd)
   Suberic Acid [cytosol] <-> Suberic Acid [extracellular]

3015. Transport of Cis-5, 8-Tetradecadienoic Acid, Active Transport (TETDECA511ACt)
   ATP [cytosol] + H2O [cytosol] + Cia-5,8, Tetradecadienoic Acid [cytosol] -> ADP [cytosol] + H+ [cytosol] + Pi [cytosol] + Cia-5,8, Tetradecadienoic Acid [extracellular]
   Evidence: PMID 24653705, 9831619, 5555776, 23104810

3016. Transport of Cis-5, 8-Tetradecadienoic Acid, Diffusion (TETDECA511ACtd)
   Cia-5,8, Tetradecadienoic Acid [cytosol] <-> Cia-5,8, Tetradecadienoic Acid [extracellular]

3017. Transport of L-Threonate by Active Transport (THRNTt)
   ATP [cytosol] + H2O [cytosol] + threonate [cytosol] -> ADP [cytosol] + H+ [cytosol] + Pi [cytosol] + threonate [extracellular]
   Evidence: PMID 10420182

3018. Transport of Urocanate (URCANt)
   urocanate [cytosol] <-> urocanate [extracellular]

3019. Transport of W-Hydroxyl Arachidonic Acid, Intracellular (WHARACHDtr)
   10-HETE [endoplasmic reticulum] + ATP [endoplasmic reticulum] + H2O [endoplasmic reticulum] -> 10-HETE [cytosol] + ADP [endoplasmic reticulum] + H+ [endoplasmic reticulum] + Pi [endoplasmic reticulum]
   Evidence: PMID 24653705, 9831619, 5555776, 23104810

3020. Transport of Acetyl Isoleucine, Intracellular (ACILEtm)
   Acetyl Isoleucine (Chemspider Id: 9964364) [mitochondria] <-> Acetyl Isoleucine (Chemspider Id: 9964364) [cytosol]

3021. Transport of Acetyl Isoleucine, Extracellular (ACILEte)
   Acetyl Isoleucine (Chemspider Id: 9964364) [cytosol] <-> Acetyl Isoleucine (Chemspider Id: 9964364) [extracellular]

3022. Transport of Acetyl Leucine, Intracellular (ACLEUtm)
   N-Acetylleucine [mitochondria] <-> N-Acetylleucine [cytosol]

3023. Transport of Acetyl Leucine, Extracellular (ACLEUte)
   N-Acetylleucine [cytosol] <-> N-Acetylleucine [extracellular]

3024. Transport of Acetyl Homoserine, Intracellular (ACHOMtm)
   Acetylhomoserine [mitochondria] <-> Acetylhomoserine [cytosol]

3025. Transport of Acetyl Homoserine, Extracellular (ACHOMte)
   Acetylhomoserine [cytosol] <-> Acetylhomoserine [extracellular]

3026. Transport of Phenylacetylglycine, Extracellular (PHACGLYt)
   Phenylacetylglycine_phacgly [cytosol] <-> Phenylacetylglycine_phacgly [extracellular]

3027. Transport of Estriol (ESTRIOLATP)
   ATP [cytosol] + estriol [cytosol] + H2O [cytosol] -> ADP [cytosol] + estriol [extracellular] + H+ [cytosol] + Pi [cytosol]

3028. Intracellular Transport of Lysophosphatidic Acid (ALPA_HStc)
   Lysophosphatidic Acid [peroxisome] <-> Lysophosphatidic Acid [cytosol]

3029. Indole Uptake into the Liver (INDOLEup)
   Indole [extracellular] -> Indole [cytosol]
   Evidence: PMID 21343587

3030. P-Cresol Uptake into the Liver (PCRESOLup)
   P-Cresol [extracellular] -> P-Cresol [cytosol]
   Evidence: PMID 21343587

3031. Transport of Trehalose, Reversible (TREt)
   trehalose [extracellular] <-> trehalose [cytosol]
   Evidence: PMID 12065209

3032. Transport of 16Alpha-Hydroxyestrone (C05300t)
   16alpha-hydroxyestrone [cytosol] <-> 16alpha-hydroxyestrone [extracellular]
   Evidence: PMID 24870542

3033. Transport of Maltotetraose, Reversible (MALTTTRt)
   maltotetraose [extracellular] <-> maltotetraose [cytosol]
   Evidence: PMID 24870542

3034. Transport of 6,7-Dihydrobiopterin (DHBPTt)
   dihydrobiopterin [cytosol] <-> dihydrobiopterin [extracellular]
   Evidence: PMID 24870542

3035. Transport of AlaArgCys, Extracellular (ALAARGCYSt)
   H+ [extracellular] + Alanyl-Arginyl-Cysteine [extracellular] <-> H+ [cytosol] + Alanyl-Arginyl-Cysteine [cytosol]
   Genes: Slc15a2 or Slc15a1

3036. Transport of AlaArgGly, Extracellular (ALAARGGLYt)
   H+ [extracellular] + Alanyl-Arginyl-Glycine [extracellular] <-> H+ [cytosol] + Alanyl-Arginyl-Glycine [cytosol]
   Genes: Slc15a2 or Slc15a1

3037. Transport of AlaAsnLeu, Extracellular (ALAASNLEUt)
   H+ [extracellular] + Alanyl-Asparaginyl-Leucine [extracellular] <-> H+ [cytosol] + Alanyl-Asparaginyl-Leucine [cytosol]
   Genes: Slc15a2 or Slc15a1

3038. Transport of AlaGlyLys, Extracellular (ALAGLYLYSt)
   H+ [extracellular] + Alanyl-Glycyl-Lysine [extracellular] <-> H+ [cytosol] + Alanyl-Glycyl-Lysine [cytosol]
   Genes: Slc15a2 or Slc15a1

3039. Transport of AlaHisAla, Extracellular (ALAHISALAt)
   H+ [extracellular] + Alanyl-Histidyl-Alanine [extracellular] <-> H+ [cytosol] + Alanyl-Histidyl-Alanine [cytosol]
   Genes: Slc15a2 or Slc15a1

3040. Transport of AlaLysThr, Extracellular (ALALYSTHRt)
   H+ [extracellular] + Alanyl-Lysine-Threonine [extracellular] <-> H+ [cytosol] + Alanyl-Lysine-Threonine [cytosol]
   Genes: Slc15a2 or Slc15a1

3041. Transport of ArgAlaAla, Extracellular (ARGALAALAt)
   H+ [extracellular] + Arginyl-Alanyl-Alanine [extracellular] <-> H+ [cytosol] + Arginyl-Alanyl-Alanine [cytosol]
   Genes: Slc15a2 or Slc15a1

3042. Transport of ArgAlaPhe, Extracellular (ARGALAPHEt)
   H+ [extracellular] + Arginyl-Alanine-Phenylalanine [extracellular] <-> H+ [cytosol] + Arginyl-Alanine-Phenylalanine [cytosol]
   Genes: Slc15a2 or Slc15a1

3043. Transport of ArgAlaThr, Extracellular (ARGALATHRt)
   H+ [extracellular] + Arginyl-Alanyl-Threonine [extracellular] <-> H+ [cytosol] + Arginyl-Alanyl-Threonine [cytosol]
   Genes: Slc15a2 or Slc15a1

3044. Transport of ArgArg, Extracellular (ARGARGt)
   H+ [extracellular] + Arginyl-Arginine [extracellular] <-> H+ [cytosol] + Arginyl-Arginine [cytosol]
   Genes: Slc15a2 or Slc15a1

3045. Transport of ArgArgLys, Extracellular (ARGARGLYSt)
   H+ [extracellular] + Arginyl-Arginyl-Lysine [extracellular] <-> H+ [cytosol] + Arginyl-Arginyl-Lysine [cytosol]
   Genes: Slc15a2 or Slc15a1

3046. Transport of ArgArgMet, Extracellular (ARGARGMETt)
   H+ [extracellular] + Arginyl-Arginyl-Metheonine [extracellular] <-> H+ [cytosol] + Arginyl-Arginyl-Metheonine [cytosol]
   Genes: Slc15a2 or Slc15a1

3047. Transport of ArgCysGly, Extracellular (ARGCYSGLYt)
   H+ [extracellular] + Arginyl-Cystinyl-Glycine [extracellular] <-> H+ [cytosol] + Arginyl-Cystinyl-Glycine [cytosol]
   Genes: Slc15a2 or Slc15a1

3048. Transport of ArgCysSer, Extracellular (ARGCYSSERt)
   H+ [extracellular] + Arginyl-Cystinyl-Serine [extracellular] <-> H+ [cytosol] + Arginyl-Cystinyl-Serine [cytosol]
   Genes: Slc15a2 or Slc15a1

3049. Transport of ArgGluGlu, Extracellular (ARGGLUGLUt)
   H+ [extracellular] + Arginyl-Glutamyl-Glutamate [extracellular] <-> H+ [cytosol] + Arginyl-Glutamyl-Glutamate [cytosol]
   Genes: Slc15a2 or Slc15a1

3050. Transport of ArgGluPro, Extracellular (ARGGLUPROt)
   H+ [extracellular] + Arginyl-Glutamyl-Proline [extracellular] <-> H+ [cytosol] + Arginyl-Glutamyl-Proline [cytosol]
   Genes: Slc15a2 or Slc15a1

3051. Transport of ArgGlyGly, Extracellular (ARGGLYGLYt)
   H+ [extracellular] + Arginyl-Glycyl-Glycine [extracellular] <-> H+ [cytosol] + Arginyl-Glycyl-Glycine [cytosol]
   Genes: Slc15a2 or Slc15a1

3052. Transport of ArgHisThr, Extracellular (ARGHISTHRt)
   H+ [extracellular] + Arginyl-Histidyl-Threonine [extracellular] <-> H+ [cytosol] + Arginyl-Histidyl-Threonine [cytosol]
   Genes: Slc15a2 or Slc15a1

3053. Transport of ArgLeuPhe, Extracellular (ARGLEUPHEt)
   H+ [extracellular] + Arginyl-Leucyl-Phenylalanine [extracellular] <-> H+ [cytosol] + Arginyl-Leucyl-Phenylalanine [cytosol]
   Genes: Slc15a2 or Slc15a1

3054. Transport of ArgLysAsp, Extracellular (ARGLYSASPt)
   H+ [extracellular] + Arginyl-Lysyl-Aspartate [extracellular] <-> H+ [cytosol] + Arginyl-Lysyl-Aspartate [cytosol]
   Genes: Slc15a2 or Slc15a1

3055. Transport of ArgPheArg, Extracellular (ARGPHEARGt)
   H+ [extracellular] + Arginyl-Phenylalanine-Arginine [extracellular] <-> H+ [cytosol] + Arginyl-Phenylalanine-Arginine [cytosol]
   Genes: Slc15a2 or Slc15a1

3056. Transport of ArgProMet, Extracellular (ARGPROMETt)
   H+ [extracellular] + Arginyl-Prolyl-Methionine [extracellular] <-> H+ [cytosol] + Arginyl-Prolyl-Methionine [cytosol]
   Genes: Slc15a2 or Slc15a1

3057. Transport of ArgProThr, Extracellular (ARGPROTHRt)
   H+ [extracellular] + Arginyl-Prolyl-Threonine [extracellular] <-> H+ [cytosol] + Arginyl-Prolyl-Threonine [cytosol]
   Genes: Slc15a2 or Slc15a1

3058. Transport of ArgSerSer, Extracellular (ARGSERSERt)
   H+ [extracellular] + Arginyl-Seryl-Serine [extracellular] <-> H+ [cytosol] + Arginyl-Seryl-Serine [cytosol]
   Genes: Slc15a2 or Slc15a1

3059. Transport of ArgtyrVal, Extracellular (ARGTYRVALt)
   H+ [extracellular] + Argtyrval [extracellular] <-> H+ [cytosol] + Argtyrval [cytosol]
   Genes: Slc15a2 or Slc15a1

3060. Transport of ArgValCys, Extracellular (ARGVALCYSt)
   H+ [extracellular] + Arginyl-Valyl-Cysteine [extracellular] <-> H+ [cytosol] + Arginyl-Valyl-Cysteine [cytosol]
   Genes: Slc15a2 or Slc15a1

3061. Transport of ArgValTrp, Extracellular (ARGVALTRPt)
   H+ [extracellular] + Arginyl-Valyl-Tryptophan [extracellular] <-> H+ [cytosol] + Arginyl-Valyl-Tryptophan [cytosol]
   Genes: Slc15a2 or Slc15a1

3062. Transport of AsnAsnArg, Extracellular (ASNASNARGt)
   H+ [extracellular] + Asparaginyl-Asparaginyl-Arginine [extracellular] <-> H+ [cytosol] + Asparaginyl-Asparaginyl-Arginine [cytosol]
   Genes: Slc15a2 or Slc15a1

3063. Transport of AsnCysCys, Extracellular (ASNCYSCYSt)
   H+ [extracellular] + Asparaginyl-Cysteinyl-Cysteine [extracellular] <-> H+ [cytosol] + Asparaginyl-Cysteinyl-Cysteine [cytosol]
   Genes: Slc15a2 or Slc15a1

3064. Transport of AsnMetPro, Extracellular (ASNMETPROt)
   H+ [extracellular] + Asparaginyl-Methionyl-Proline [extracellular] <-> H+ [cytosol] + Asparaginyl-Methionyl-Proline [cytosol]
   Genes: Slc15a2 or Slc15a1

3065. Transport of AsnPheAsp, Extracellular (ASNPHEASPt)
   H+ [extracellular] + Asparaginyl-Phenylalanyl-Aspartate [extracellular] <-> H+ [cytosol] + Asparaginyl-Phenylalanyl-Aspartate [cytosol]
   Genes: Slc15a2 or Slc15a1

3066. Transport of AsnPheCys, Extracellular (ASNPHECYSt)
   H+ [extracellular] + Asparaginyl-Phenylalanyl-Cysteine [extracellular] <-> H+ [cytosol] + Asparaginyl-Phenylalanyl-Cysteine [cytosol]
   Genes: Slc15a2 or Slc15a1

3067. Transport of AsntyrGly, Extracellular (ASNTYRGLYt)
   H+ [extracellular] + Asparaginyl-Tyrosyl-Glycine [extracellular] <-> H+ [cytosol] + Asparaginyl-Tyrosyl-Glycine [cytosol]
   Genes: Slc15a2 or Slc15a1

3068. Transport of AsntyrPhe, Extracellular (ASNTYRPHEt)
   H+ [extracellular] + Asparaginyl-Tyrosyl-Phenylalanine [extracellular] <-> H+ [cytosol] + Asparaginyl-Tyrosyl-Phenylalanine [cytosol]
   Genes: Slc15a2 or Slc15a1

3069. Transport of AsntyrThr, Extracellular (ASNTYRTHRt)
   H+ [extracellular] + Asparaginyl-Tyrosyl-Threonine [extracellular] <-> H+ [cytosol] + Asparaginyl-Tyrosyl-Threonine [cytosol]
   Genes: Slc15a2 or Slc15a1

3070. Transport of AspAlaArg, Extracellular (ASPALAARGt)
   H+ [extracellular] + Asparaginyl-Alanyl-Arginine [extracellular] <-> H+ [cytosol] + Asparaginyl-Alanyl-Arginine [cytosol]
   Genes: Slc15a2 or Slc15a1

3071. Transport of AspAsnGlu, Extracellular (ASPASNGLUt)
   H+ [extracellular] + Aspartyl-Asparaginyl-Glutamate [extracellular] <-> H+ [cytosol] + Aspartyl-Asparaginyl-Glutamate [cytosol]
   Genes: Slc15a2 or Slc15a1

3072. Transport of AspGlu, Extracellular (ASPGLUt)
   H+ [extracellular] + Aspartyl-Glutamate [extracellular] <-> H+ [cytosol] + Aspartyl-Glutamate [cytosol]
   Genes: Slc15a2 or Slc15a1

3073. Transport of AspGluPro, Extracellular (ASPGLUPROt)
   H+ [extracellular] + Aspartyl-Glutamyl-Proline [extracellular] <-> H+ [cytosol] + Aspartyl-Glutamyl-Proline [cytosol]
   Genes: Slc15a2 or Slc15a1

3074. Transport of AspGluTrp, Extracellular (ASPGLUTRPt)
   H+ [extracellular] + Aspartyl-Glutamyl-Tryptophan [extracellular] <-> H+ [cytosol] + Aspartyl-Glutamyl-Tryptophan [cytosol]
   Genes: Slc15a2 or Slc15a1

3075. Transport of AspHisCys, Extracellular (ASPHISCYSt)
   H+ [extracellular] + Aspartyl-Histidyl-Cysteine [extracellular] <-> H+ [cytosol] + Aspartyl-Histidyl-Cysteine [cytosol]
   Genes: Slc15a2 or Slc15a1

3076. Transport of AspHisPro, Extracellular (ASPHISPROt)
   H+ [extracellular] + Aspartyl-Histidyl-Proline [extracellular] <-> H+ [cytosol] + Aspartyl-Histidyl-Proline [cytosol]
   Genes: Slc15a2 or Slc15a1

3077. Transport of AspLysGlu, Extracellular (ASPLYSGLUt)
   H+ [extracellular] + Aspartyl-Lysyl-Glutamate [extracellular] <-> H+ [cytosol] + Aspartyl-Lysyl-Glutamate [cytosol]
   Genes: Slc15a2 or Slc15a1

3078. Transport of AspLysHis, Extracellular (ASPLYSHISt)
   H+ [extracellular] + Aspartyl-Lysyl-Histidine [extracellular] <-> H+ [cytosol] + Aspartyl-Lysyl-Histidine [cytosol]
   Genes: Slc15a2 or Slc15a1

3079. Transport of AspMetAsp, Extracellular (ASPMETASPt)
   H+ [extracellular] + Aspartyl-Methionyl-Aspartate [extracellular] <-> H+ [cytosol] + Aspartyl-Methionyl-Aspartate [cytosol]
   Genes: Slc15a2 or Slc15a1

3080. Transport of AspProLys, Extracellular (ASPPROLYSt)
   H+ [extracellular] + Aspartyl-Prolyl-Lysine [extracellular] <-> H+ [cytosol] + Aspartyl-Prolyl-Lysine [cytosol]
   Genes: Slc15a2 or Slc15a1

3081. Transport of AspValAsn, Extracellular (ASPVALASNt)
   H+ [extracellular] + Aspartyl-Valyl-Asparagine [extracellular] <-> H+ [cytosol] + Aspartyl-Valyl-Asparagine [cytosol]
   Genes: Slc15a2 or Slc15a1

3082. Transport of CysAsnMet, Extracellular (CYSASNMETt)
   H+ [extracellular] + Cystyl-Asparaginyl-Methionine [extracellular] <-> H+ [cytosol] + Cystyl-Asparaginyl-Methionine [cytosol]
   Genes: Slc15a2 or Slc15a1

3083. Transport of CysAspPhe, Extracellular (CYSASPPHEt)
   H+ [extracellular] + Cystyl-Aspartyl-Phenylalanine [extracellular] <-> H+ [cytosol] + Cystyl-Aspartyl-Phenylalanine [cytosol]
   Genes: Slc15a2 or Slc15a1

3084. Transport of CysCys, Extracellular (CYSCYSt)
   H+ [extracellular] + Cystyl-Cysteine [extracellular] <-> H+ [cytosol] + Cystyl-Cysteine [cytosol]
   Genes: Slc15a2 or Slc15a1

3085. Transport of CysGlnMet, Extracellular (CYSGLNMETt)
   H+ [extracellular] + Cystyl-Glutaminyl-Methionine [extracellular] <-> H+ [cytosol] + Cystyl-Glutaminyl-Methionine [cytosol]
   Genes: Slc15a2 or Slc15a1

3086. Transport of CysGluHis, Extracellular (CYSGLUHISt)
   H+ [extracellular] + Cystyl-Glutamyl-Histidine [extracellular] <-> H+ [cytosol] + Cystyl-Glutamyl-Histidine [cytosol]
   Genes: Slc15a2 or Slc15a1

3087. Transport of CysGluTrp, Extracellular (CYSGLUTRPt)
   H+ [extracellular] + Cystyl-Glutamyl-Tryptophan [extracellular] <-> H+ [cytosol] + Cystyl-Glutamyl-Tryptophan [cytosol]
   Genes: Slc15a2 or Slc15a1

3088. Transport of CysLeuThr, Extracellular (CYSLEUTHRt)
   H+ [extracellular] + Cystyl-Leucyl-Threonine [extracellular] <-> H+ [cytosol] + Cystyl-Leucyl-Threonine [cytosol]
   Genes: Slc15a2 or Slc15a1

3089. Transport of CysSerMet, Extracellular (CYSSERMETt)
   H+ [extracellular] + Cystyl-Seryl-Methionine [extracellular] <-> H+ [cytosol] + Cystyl-Seryl-Methionine [cytosol]
   Genes: Slc15a2 or Slc15a1

3090. Transport of CystyrAsn, Extracellular (CYSTYRASNt)
   H+ [extracellular] + Cystyl-Tyrosyl-Asparagine [extracellular] <-> H+ [cytosol] + Cystyl-Tyrosyl-Asparagine [cytosol]
   Genes: Slc15a2 or Slc15a1

3091. Transport of GlnAsnGln, Extracellular (GLNASNGLNt)
   H+ [extracellular] + Glutaminyl-Asparaginyl-Glutamine [extracellular] <-> H+ [cytosol] + Glutaminyl-Asparaginyl-Glutamine [cytosol]
   Genes: Slc15a2 or Slc15a1

3092. Transport of GlnHisHis, Extracellular (GLNHISHISt)
   H+ [extracellular] + Glutaminyl-Histidyl-Histidine [extracellular] <-> H+ [cytosol] + Glutaminyl-Histidyl-Histidine [cytosol]
   Genes: Slc15a2 or Slc15a1

3093. Transport of GlnHisLys, Extracellular (GLNHISLYSt)
   H+ [extracellular] + Glutaminyl-Histidyl-Lysine [extracellular] <-> H+ [cytosol] + Glutaminyl-Histidyl-Lysine [cytosol]
   Genes: Slc15a2 or Slc15a1

3094. Transport of GlnLysLys, Extracellular (GLNLYSLYSt)
   H+ [extracellular] + Glutaminyl-Lysyl-Lysine [extracellular] <-> H+ [cytosol] + Glutaminyl-Lysyl-Lysine [cytosol]
   Genes: Slc15a2 or Slc15a1

3095. Transport of GlnLysTrp, Extracellular (GLNLYSTRPt)
   H+ [extracellular] + Glutaminyl-Lysyl-Tryptophan [extracellular] <-> H+ [cytosol] + Glutaminyl-Lysyl-Tryptophan [cytosol]
   Genes: Slc15a2 or Slc15a1

3096. Transport of GlnProGlu, Extracellular (GLNPROGLUt)
   H+ [extracellular] + Glutaminyl-Prolyl-Glutamate [extracellular] <-> H+ [cytosol] + Glutaminyl-Prolyl-Glutamate [cytosol]
   Genes: Slc15a2 or Slc15a1

3097. Transport of GlnTrpGlu, Extracellular (GLNTRPGLUt)
   H+ [extracellular] + Glutaminyl-Tryptophanyl-Glutamate [extracellular] <-> H+ [cytosol] + Glutaminyl-Tryptophanyl-Glutamate [cytosol]
   Genes: Slc15a2 or Slc15a1

3098. Transport of GlntyrLeu, Extracellular (GLNTYRLEUt)
   H+ [extracellular] + Glutaminyl-Tyrosyl-Leucine [extracellular] <-> H+ [cytosol] + Glutaminyl-Tyrosyl-Leucine [cytosol]
   Genes: Slc15a2 or Slc15a1

3099. Transport of GluArgLeu, Extracellular (GLUARGLEUt)
   H+ [extracellular] + Glutaminyl-Arginyl-Leucine [extracellular] <-> H+ [cytosol] + Glutaminyl-Arginyl-Leucine [cytosol]
   Genes: Slc15a2 or Slc15a1

3100. Transport of GluAsnLeu, Extracellular (GLUASNLEUt)
   H+ [extracellular] + Glutaminyl-Asparaginyl-Leucine [extracellular] <-> H+ [cytosol] + Glutaminyl-Asparaginyl-Leucine [cytosol]
   Genes: Slc15a2 or Slc15a1

3101. Transport of GluGlu, Extracellular (GLUGLUt)
   H+ [extracellular] + Glutamyl-Glutamate [extracellular] <-> H+ [cytosol] + Glutamyl-Glutamate [cytosol]
   Genes: Slc15a2 or Slc15a1

3102. Transport of GluIleLys, Extracellular (GLUILELYSt)
   H+ [extracellular] + Glutamyl-Isoleucyl-Lysine [extracellular] <-> H+ [cytosol] + Glutamyl-Isoleucyl-Lysine [cytosol]
   Genes: Slc15a2 or Slc15a1

3103. Transport of GluLeu, Extracellular (GLULEUt)
   H+ [extracellular] + Glutamyl-Leucine [extracellular] <-> H+ [cytosol] + Glutamyl-Leucine [cytosol]
   Genes: Slc15a2 or Slc15a1

3104. Transport of GluMet, Extracellular (GLUMETt)
   H+ [extracellular] + Glutamyl-Methionine [extracellular] <-> H+ [cytosol] + Glutamyl-Methionine [cytosol]
   Genes: Slc15a2 or Slc15a1

3105. Transport of GluMetHis, Extracellular (GLUMETHISt)
   H+ [extracellular] + Glutamyl-Methioninyl-Histidine [extracellular] <-> H+ [cytosol] + Glutamyl-Methioninyl-Histidine [cytosol]
   Genes: Slc15a2 or Slc15a1

3106. Transport of GluThr, Extracellular (GLUTHRt)
   H+ [extracellular] + Glutamyl-Threonine [extracellular] <-> H+ [cytosol] + Glutamyl-Threonine [cytosol]
   Genes: Slc15a2 or Slc15a1

3107. Transport of GluThrLys, Extracellular (GLUTHRLYSt)
   H+ [extracellular] + Glutamyl-Threonyl-Lysine [extracellular] <-> H+ [cytosol] + Glutamyl-Threonyl-Lysine [cytosol]
   Genes: Slc15a2 or Slc15a1

3108. Transport of GluTrpAla, Extracellular (GLUTRPALAt)
   H+ [extracellular] + Glutamyl-Tryptophanyl-Alanine [extracellular] <-> H+ [cytosol] + Glutamyl-Tryptophanyl-Alanine [cytosol]
   Genes: Slc15a2 or Slc15a1

3109. Transport of GlyHisAsn, Extracellular (GLYHISASNt)
   H+ [extracellular] + Glycyl-Histidyl-Asparagine [extracellular] <-> H+ [cytosol] + Glycyl-Histidyl-Asparagine [cytosol]
   Genes: Slc15a2 or Slc15a1

3110. Transport of GlyHisLys, Extracellular (GLYHISLYSt)
   H+ [extracellular] + Glycyl-Histidyl-Lysine [extracellular] <-> H+ [cytosol] + Glycyl-Histidyl-Lysine [cytosol]
   Genes: Slc15a2 or Slc15a1

3111. Transport of GlyLysCys, Extracellular (GLYLYSCYSt)
   H+ [extracellular] + Glycyl-Lysyl-Cysteine [extracellular] <-> H+ [cytosol] + Glycyl-Lysyl-Cysteine [cytosol]
   Genes: Slc15a2 or Slc15a1

3112. Transport of GlyLysPhe, Extracellular (GLYLYSPHEt)
   H+ [extracellular] + Glycyl-Lysyl-Phenylalanine [extracellular] <-> H+ [cytosol] + Glycyl-Lysyl-Phenylalanine [cytosol]
   Genes: Slc15a2 or Slc15a1

3113. Transport of GlytyrLys, Extracellular (GLYTYRLYSt)
   H+ [extracellular] + Glycyl-Tyrosyl-Lysine [extracellular] <-> H+ [cytosol] + Glycyl-Tyrosyl-Lysine [cytosol]
   Genes: Slc15a2 or Slc15a1

3114. Transport of GlyValHis, Extracellular (GLYVALHISt)
   H+ [extracellular] + Glycyl-Valyl-Histidine [extracellular] <-> H+ [cytosol] + Glycyl-Valyl-Histidine [cytosol]
   Genes: Slc15a2 or Slc15a1

3115. Transport of HisArgCys, Extracellular (HISARGCYSt)
   H+ [extracellular] + Histidyl-Arginyl-Cysteine [extracellular] <-> H+ [cytosol] + Histidyl-Arginyl-Cysteine [cytosol]
   Genes: Slc15a2 or Slc15a1

3116. Transport of HisArgSer, Extracellular (HISARGSERt)
   H+ [extracellular] + Histidyl-Arginyl-Serine [extracellular] <-> H+ [cytosol] + Histidyl-Arginyl-Serine [cytosol]
   Genes: Slc15a2 or Slc15a1

3117. Transport of HisAsp, Extracellular (HISASPt)
   H+ [extracellular] + Histidyl-Aspartate [extracellular] <-> H+ [cytosol] + Histidyl-Aspartate [cytosol]
   Genes: Slc15a2 or Slc15a1

3118. Transport of HisCysCys, Extracellular (HISCYSCYSt)
   H+ [extracellular] + Histidyl-Cystyl-Cysteine [extracellular] <-> H+ [cytosol] + Histidyl-Cystyl-Cysteine [cytosol]
   Genes: Slc15a2 or Slc15a1

3119. Transport of HisGlnAla, Extracellular (HISGLNALAt)
   H+ [extracellular] + Histidyl-Glutaminyl-Alanine [extracellular] <-> H+ [cytosol] + Histidyl-Glutaminyl-Alanine [cytosol]
   Genes: Slc15a2 or Slc15a1

3120. Transport of HisGlu, Extracellular (HISGLUt)
   H+ [extracellular] + Histidyl-Glutamate [extracellular] <-> H+ [cytosol] + Histidyl-Glutamate [cytosol]
   Genes: Slc15a2 or Slc15a1

3121. Transport of HisGluGln, Extracellular (HISGLUGLNt)
   H+ [extracellular] + Histidyl-Glutamyl-Glutamine [extracellular] <-> H+ [cytosol] + Histidyl-Glutamyl-Glutamine [cytosol]
   Genes: Slc15a2 or Slc15a1

3122. Transport of HisGlyLys, Extracellular (HISGLYLYSt)
   H+ [extracellular] + Histidyl-Lysyl-Lysine [extracellular] <-> H+ [cytosol] + Histidyl-Lysyl-Lysine [cytosol]
   Genes: Slc15a2 or Slc15a1

3123. Transport of HisHisLys, Extracellular (HISHISLYSt)
   H+ [extracellular] + Histidyl-Histidyl-Lysine [extracellular] <-> H+ [cytosol] + Histidyl-Histidyl-Lysine [cytosol]
   Genes: Slc15a2 or Slc15a1

3124. Transport of HisLysAla, Extracellular (HISLYSALAt)
   H+ [extracellular] + Histidyl-Lysyl-Alanine [extracellular] <-> H+ [cytosol] + Histidyl-Lysyl-Alanine [cytosol]
   Genes: Slc15a2 or Slc15a1

3125. Transport of HisLysGlu, Extracellular (HISLYSGLUt)
   H+ [extracellular] + Histidyl-Lysyl-Glutamate [extracellular] <-> H+ [cytosol] + Histidyl-Lysyl-Glutamate [cytosol]
   Genes: Slc15a2 or Slc15a1

3126. Transport of HisLysIle, Extracellular (HISLYSILEt)
   H+ [extracellular] + Histidyl-Lysyl-Isoleucine [extracellular] <-> H+ [cytosol] + Histidyl-Lysyl-Isoleucine [cytosol]
   Genes: Slc15a2 or Slc15a1

3127. Transport of HisLysThr, Extracellular (HISLYSTHRt)
   H+ [extracellular] + Histidyl-Lysyl-Threonine [extracellular] <-> H+ [cytosol] + Histidyl-Lysyl-Threonine [cytosol]
   Genes: Slc15a2 or Slc15a1

3128. Transport of HisLysVal, Extracellular (HISLYSVALt)
   H+ [extracellular] + Histidyl-Lysyl-Valine [extracellular] <-> H+ [cytosol] + Histidyl-Lysyl-Valine [cytosol]
   Genes: Slc15a2 or Slc15a1

3129. Transport of HisMet, Extracellular (HISMETt)
   H+ [extracellular] + Histidyl-Methionine [extracellular] <-> H+ [cytosol] + Histidyl-Methionine [cytosol]
   Genes: Slc15a2 or Slc15a1

3130. Transport of HisMetGln, Extracellular (HISMETGLNt)
   H+ [extracellular] + Histidyl-Methionyl-Glutamine [extracellular] <-> H+ [cytosol] + Histidyl-Methionyl-Glutamine [cytosol]
   Genes: Slc15a2 or Slc15a1

3131. Transport of HisPheArg, Extracellular (HISPHEARGt)
   H+ [extracellular] + Histidyl-Phenylalanyl-Arginine [extracellular] <-> H+ [cytosol] + Histidyl-Phenylalanyl-Arginine [cytosol]
   Genes: Slc15a2 or Slc15a1

3132. Transport of HisProLys, Extracellular (HISPROLYSt)
   H+ [extracellular] + Histidyl-Prolyl-Lysine [extracellular] <-> H+ [cytosol] + Histidyl-Prolyl-Lysine [cytosol]
   Genes: Slc15a2 or Slc15a1

3133. Transport of HisTrpHis, Extracellular (HISTRPHISt)
   H+ [extracellular] + Histidyl-Tryptophanyl-Histidine [extracellular] <-> H+ [cytosol] + Histidyl-Tryptophanyl-Histidine [cytosol]
   Genes: Slc15a2 or Slc15a1

3134. Transport of IleArgIle, Extracellular (ILEARGILEt)
   H+ [extracellular] + Isoleucyl-Arginyl-Isoleucine [extracellular] <-> H+ [cytosol] + Isoleucyl-Arginyl-Isoleucine [cytosol]
   Genes: Slc15a2 or Slc15a1

3135. Transport of IleAsnHis, Extracellular (ILEASNHISt)
   H+ [extracellular] + Isoleucyl-Asparaginyl-Histidine [extracellular] <-> H+ [cytosol] + Isoleucyl-Asparaginyl-Histidine [cytosol]
   Genes: Slc15a2 or Slc15a1

3136. Transport of IleAsp, Extracellular (ILEASPt)
   H+ [extracellular] + Isolecyl-Aspartate [extracellular] <-> H+ [cytosol] + Isolecyl-Aspartate [cytosol]
   Genes: Slc15a2 or Slc15a1

3137. Transport of IleGlnGlu, Extracellular (ILEGLNGLUt)
   H+ [extracellular] + Isolecyl-Glutaminyl-Glutamate [extracellular] <-> H+ [cytosol] + Isolecyl-Glutaminyl-Glutamate [cytosol]
   Genes: Slc15a2 or Slc15a1

3138. Transport of IleGlyArg, Extracellular (ILEGLYARGt)
   H+ [extracellular] + Isolecyl-Glycyl-Arginine [extracellular] <-> H+ [cytosol] + Isolecyl-Glycyl-Arginine [cytosol]
   Genes: Slc15a2 or Slc15a1

3139. Transport of IleProLys, Extracellular (ILEPROLYSt)
   H+ [extracellular] + Isolecyl-Prolyl-Lysine [extracellular] <-> H+ [cytosol] + Isolecyl-Prolyl-Lysine [cytosol]
   Genes: Slc15a2 or Slc15a1

3140. Transport of IleSerArg, Extracellular (ILESERARGt)
   H+ [extracellular] + Isolecyl-Seryl-Arginine [extracellular] <-> H+ [cytosol] + Isolecyl-Seryl-Arginine [cytosol]
   Genes: Slc15a2 or Slc15a1

3141. Transport of IleTrptyr, Extracellular (ILETRPTYRt)
   H+ [extracellular] + Isolecyl-Tryptophanyl-Tyrosine [extracellular] <-> H+ [cytosol] + Isolecyl-Tryptophanyl-Tyrosine [cytosol]
   Genes: Slc15a2 or Slc15a1

3142. Transport of LeuAlaArg, Extracellular (LEUALAARGt)
   H+ [extracellular] + Leucyl-Alanyl-Arginine [extracellular] <-> H+ [cytosol] + Leucyl-Alanyl-Arginine [cytosol]
   Genes: Slc15a2 or Slc15a1

3143. Transport of LeuAsnAsp, Extracellular (LEUASNASPt)
   H+ [extracellular] + Leucyl-Asparaginyl-Aspartate [extracellular] <-> H+ [cytosol] + Leucyl-Asparaginyl-Aspartate [cytosol]
   Genes: Slc15a2 or Slc15a1

3144. Transport of LeuAspLys, Extracellular (LEUASPLYSt)
   H+ [extracellular] + Leucyl-Aspartyl-Lysine [extracellular] <-> H+ [cytosol] + Leucyl-Aspartyl-Lysine [cytosol]
   Genes: Slc15a2 or Slc15a1

3145. Transport of LeuLeuTrp, Extracellular (LEULEUTRPt)
   H+ [extracellular] + Leucyl-Leucyl-Tryptophan [extracellular] <-> H+ [cytosol] + Leucyl-Leucyl-Tryptophan [cytosol]
   Genes: Slc15a2 or Slc15a1

3146. Transport of LeuPro, Extracellular (LEUPROt)
   H+ [extracellular] + Leucyl-Proline [extracellular] <-> H+ [cytosol] + Leucyl-Proline [cytosol]
   Genes: Slc15a2 or Slc15a1

3147. Transport of LeuProArg, Extracellular (LEUPROARGt)
   H+ [extracellular] + Leucyl-Prolyl-Arginine [extracellular] <-> H+ [cytosol] + Leucyl-Prolyl-Arginine [cytosol]
   Genes: Slc15a2 or Slc15a1

3148. Transport of LeuSerTrp, Extracellular (LEUSERTRPt)
   H+ [extracellular] + Leucyl-Seryl-Tryptophan [extracellular] <-> H+ [cytosol] + Leucyl-Seryl-Tryptophan [cytosol]
   Genes: Slc15a2 or Slc15a1

3149. Transport of LeuTrp, Extracellular (LEUTRPt)
   H+ [extracellular] + Leucyl-Tryptophan [extracellular] <-> H+ [cytosol] + Leucyl-Tryptophan [cytosol]
   Genes: Slc15a2 or Slc15a1

3150. Transport of LeuTrpArg, Extracellular (LEUTRPARGt)
   H+ [extracellular] + Leucyl-Tryptophanyl-Arginine [extracellular] <-> H+ [cytosol] + Leucyl-Tryptophanyl-Arginine [cytosol]
   Genes: Slc15a2 or Slc15a1

3151. Transport of Leutyrtyr, Extracellular (LEUTYRTYRt)
   H+ [extracellular] + Leucyl-Tyrosyl-Tyrosine [extracellular] <-> H+ [cytosol] + Leucyl-Tyrosyl-Tyrosine [cytosol]
   Genes: Slc15a2 or Slc15a1

3152. Transport of LeuVal, Extracellular (LEUVALt)
   H+ [extracellular] + Leucyl-Valine [extracellular] <-> H+ [cytosol] + Leucyl-Valine [cytosol]
   Genes: Slc15a2 or Slc15a1

3153. Transport of LysArgLeu, Extracellular (LYSARGLEUt)
   H+ [extracellular] + Lysyl-Arginyl-Leucine [extracellular] <-> H+ [cytosol] + Lysyl-Arginyl-Leucine [cytosol]
   Genes: Slc15a2 or Slc15a1

3154. Transport of LysCysHis, Extracellular (LYSCYSHISt)
   H+ [extracellular] + Lysyl-Cysteinyl-Histidine [extracellular] <-> H+ [cytosol] + Lysyl-Cysteinyl-Histidine [cytosol]
   Genes: Slc15a2 or Slc15a1

3155. Transport of LysGlnPhe, Extracellular (LYSGLNPHEt)
   H+ [extracellular] + Lysyl-Glutaminyl-Phenylalanine [extracellular] <-> H+ [cytosol] + Lysyl-Glutaminyl-Phenylalanine [cytosol]
   Genes: Slc15a2 or Slc15a1

3156. Transport of LysGluGlu, Extracellular (LYSGLUGLUt)
   H+ [extracellular] + Lysyl-Glutamyl-Glutamate [extracellular] <-> H+ [cytosol] + Lysyl-Glutamyl-Glutamate [cytosol]
   Genes: Slc15a2 or Slc15a1

3157. Transport of LysLysLys, Extracellular (LYSLYSLYSt)
   H+ [extracellular] + Lysyl-Lysyl-Lysine [extracellular] <-> H+ [cytosol] + Lysyl-Lysyl-Lysine [cytosol]
   Genes: Slc15a2 or Slc15a1

3158. Transport of LysPheIle, Extracellular (LYSPHEILEt)
   H+ [extracellular] + Lysyl-Phenylalanyl-Isoleucine [extracellular] <-> H+ [cytosol] + Lysyl-Phenylalanyl-Isoleucine [cytosol]
   Genes: Slc15a2 or Slc15a1

3159. Transport of LysTrpArg, Extracellular (LYSTRPARGt)
   H+ [extracellular] + Lysyl-Tryptophanyl-Arginine [extracellular] <-> H+ [cytosol] + Lysyl-Tryptophanyl-Arginine [cytosol]
   Genes: Slc15a2 or Slc15a1

3160. Transport of LystyrIle, Extracellular (LYSTYRILEt)
   H+ [extracellular] + Lysyl-Tyrosyl-Isoleucine [extracellular] <-> H+ [cytosol] + Lysyl-Tyrosyl-Isoleucine [cytosol]
   Genes: Slc15a2 or Slc15a1

3161. Transport of LysValPhe, Extracellular (LYSVALPHEt)
   H+ [extracellular] + Lysyl-Valyl-Phenylalanine [extracellular] <-> H+ [cytosol] + Lysyl-Valyl-Phenylalanine [cytosol]
   Genes: Slc15a2 or Slc15a1

3162. Transport of LysValTrp, Extracellular (LYSVALTRPt)
   H+ [extracellular] + Lysyl-Valyl-Tryptophan [extracellular] <-> H+ [cytosol] + Lysyl-Valyl-Tryptophan [cytosol]
   Genes: Slc15a2 or Slc15a1

3163. Transport of MetArgLeu, Extracellular (METARGLEUt)
   H+ [extracellular] + Methionyl-Arginyl-Leucine [extracellular] <-> H+ [cytosol] + Methionyl-Arginyl-Leucine [cytosol]
   Genes: Slc15a2 or Slc15a1

3164. Transport of MetAsntyr, Extracellular (METASNTYRt)
   H+ [extracellular] + Methionyl-Asparaginyl-Tyrosine [extracellular] <-> H+ [cytosol] + Methionyl-Asparaginyl-Tyrosine [cytosol]
   Genes: Slc15a2 or Slc15a1

3165. Transport of MetGlntyr, Extracellular (METGLNTYRt)
   H+ [extracellular] + Methionyl-Glutaminyl-Tyrosine [extracellular] <-> H+ [cytosol] + Methionyl-Glutaminyl-Tyrosine [cytosol]
   Genes: Slc15a2 or Slc15a1

3166. Transport of MetGlyArg, Extracellular (METGLYARGt)
   H+ [extracellular] + Methionyl-Glycyl-Arginine [extracellular] <-> H+ [cytosol] + Methionyl-Glycyl-Arginine [cytosol]
   Genes: Slc15a2 or Slc15a1

3167. Transport of MetHisLys, Extracellular (METHISLYSt)
   H+ [extracellular] + Methionyl-Histidyl-Lysine [extracellular] <-> H+ [cytosol] + Methionyl-Histidyl-Lysine [cytosol]
   Genes: Slc15a2 or Slc15a1

3168. Transport of MetMetIle, Extracellular (METMETILEt)
   H+ [extracellular] + Methionyl-Methionyl-Isoleucine [extracellular] <-> H+ [cytosol] + Methionyl-Methionyl-Isoleucine [cytosol]
   Genes: Slc15a2 or Slc15a1

3169. Transport of MetPheArg, Extracellular (METPHEARGt)
   H+ [extracellular] + Methionyl-Phenylalanyl-Arginine [extracellular] <-> H+ [cytosol] + Methionyl-Phenylalanyl-Arginine [cytosol]
   Genes: Slc15a2 or Slc15a1

3170. Transport of MetTrpPhe, Extracellular (METTRPPHEt)
   H+ [extracellular] + Methionyl-Tryptophanyl-Phenylalanine [extracellular] <-> H+ [cytosol] + Methionyl-Tryptophanyl-Phenylalanine [cytosol]
   Genes: Slc15a2 or Slc15a1

3171. Transport of PheAsnMet, Extracellular (PHEASNMETt)
   H+ [extracellular] + Phenylalanyl-Asparaginyl-Methionine [extracellular] <-> H+ [cytosol] + Phenylalanyl-Asparaginyl-Methionine [cytosol]
   Genes: Slc15a2 or Slc15a1

3172. Transport of PheAsp, Extracellular (PHEASPt)
   H+ [extracellular] + Phenylalanyl-Aspartate [extracellular] <-> H+ [cytosol] + Phenylalanyl-Aspartate [cytosol]
   Genes: Slc15a2 or Slc15a1

3173. Transport of PheGlnPhe, Extracellular (PHEGLNPHEt)
   H+ [extracellular] + Phenylalanyl-Glutaminyl-Phenylalanine [extracellular] <-> H+ [cytosol] + Phenylalanyl-Glutaminyl-Phenylalanine [cytosol]
   Genes: Slc15a2 or Slc15a1

3174. Transport of PheLeu, Extracellular (PHELEUt)
   H+ [extracellular] + Phenylalanyl-Leucine [extracellular] <-> H+ [cytosol] + Phenylalanyl-Leucine [cytosol]
   Genes: Slc15a2 or Slc15a1

3175. Transport of PheLeuAsp, Extracellular (PHELEUASPt)
   H+ [extracellular] + Phenylalanyl-Leucyl-Aspartate [extracellular] <-> H+ [cytosol] + Phenylalanyl-Leucyl-Aspartate [cytosol]
   Genes: Slc15a2 or Slc15a1

3176. Transport of PheLeuHis, Extracellular (PHELEUHISt)
   H+ [extracellular] + Phenylalanyl-Leucyl-Histidine [extracellular] <-> H+ [cytosol] + Phenylalanyl-Leucyl-Histidine [cytosol]
   Genes: Slc15a2 or Slc15a1

3177. Transport of PheLysAla, Extracellular (PHELYSALAt)
   H+ [extracellular] + Phenylalanyl-Lysyl-Alanine [extracellular] <-> H+ [cytosol] + Phenylalanyl-Lysyl-Alanine [cytosol]
   Genes: Slc15a2 or Slc15a1

3178. Transport of PheLysPro, Extracellular (PHELYSPROt)
   H+ [extracellular] + Phenylalanyl-Lysyl-Proline [extracellular] <-> H+ [cytosol] + Phenylalanyl-Lysyl-Proline [cytosol]
   Genes: Slc15a2 or Slc15a1

3179. Transport of PhePhe, Extracellular (PHEPHEt)
   H+ [extracellular] + Phenylalanyl-Phenylalanine [extracellular] <-> H+ [cytosol] + Phenylalanyl-Phenylalanine [cytosol]
   Genes: Slc15a2 or Slc15a1

3180. Transport of PhePheAsn, Extracellular (PHEPHEASNt)
   H+ [extracellular] + Phenylalanyl-Phenylalaninyl-Asparagine [extracellular] <-> H+ [cytosol] + Phenylalanyl-Phenylalaninyl-Asparagine [cytosol]
   Genes: Slc15a2 or Slc15a1

3181. Transport of PhePheThr, Extracellular (PHEPHETHRt)
   H+ [extracellular] + Phenylalanyl-Phenylalaninyl-Threonine [extracellular] <-> H+ [cytosol] + Phenylalanyl-Phenylalaninyl-Threonine [cytosol]
   Genes: Slc15a2 or Slc15a1

3182. Transport of PheProArg, Extracellular (PHEPROARGt)
   H+ [extracellular] + Phenylalanyl-Prolyl-Arginine [extracellular] <-> H+ [cytosol] + Phenylalanyl-Prolyl-Arginine [cytosol]
   Genes: Slc15a2 or Slc15a1

3183. Transport of PheSerTrp, Extracellular (PHESERTRPt)
   H+ [extracellular] + Phenylalanyl-Seryl-Tryptophan [extracellular] <-> H+ [cytosol] + Phenylalanyl-Seryl-Tryptophan [cytosol]
   Genes: Slc15a2 or Slc15a1

3184. Transport of PheThrLys, Extracellular (PHETHRLYSt)
   H+ [extracellular] + Phenylalanyl-Threonyl-Lysine [extracellular] <-> H+ [cytosol] + Phenylalanyl-Threonyl-Lysine [cytosol]
   Genes: Slc15a2 or Slc15a1

3185. Transport of PheTrpLeu, Extracellular (PHETRPLEUt)
   H+ [extracellular] + Phenylalanyl-Tryptophanyl-Leucine [extracellular] <-> H+ [cytosol] + Phenylalanyl-Tryptophanyl-Leucine [cytosol]
   Genes: Slc15a2 or Slc15a1

3186. Transport of Phetyr, Extracellular (PHETYRt)
   H+ [extracellular] + Phenylalanyl-Tyrosine [extracellular] <-> H+ [cytosol] + Phenylalanyl-Tyrosine [cytosol]
   Genes: Slc15a2 or Slc15a1

3187. Transport of PhetyrGln, Extracellular (PHETYRGLNt)
   H+ [extracellular] + Phenylalanyl-Tyrosinyl-Glutamine [extracellular] <-> H+ [cytosol] + Phenylalanyl-Tyrosinyl-Glutamine [cytosol]
   Genes: Slc15a2 or Slc15a1

3188. Transport of PhetyrLys, Extracellular (PHETYRLYSt)
   H+ [extracellular] + Phenylalanyl-Tyrosinyl-Lysine [extracellular] <-> H+ [cytosol] + Phenylalanyl-Tyrosinyl-Lysine [cytosol]
   Genes: Slc15a2 or Slc15a1

3189. Transport of ProArgAsp, Extracellular (PROARGASPt)
   H+ [extracellular] + Prolyl-Arginyl-Aspartate [extracellular] <-> H+ [cytosol] + Prolyl-Arginyl-Aspartate [cytosol]
   Genes: Slc15a2 or Slc15a1

3190. Transport of ProArgCys, Extracellular (PROARGCYSt)
   H+ [extracellular] + Prolyl-Arginyl-Cysteine [extracellular] <-> H+ [cytosol] + Prolyl-Arginyl-Cysteine [cytosol]
   Genes: Slc15a2 or Slc15a1

3191. Transport of ProAsnCys, Extracellular (PROASNCYSt)
   H+ [extracellular] + Prolyl-Asparaginyl-Cysteine [extracellular] <-> H+ [cytosol] + Prolyl-Asparaginyl-Cysteine [cytosol]
   Genes: Slc15a2 or Slc15a1

3192. Transport of ProCys, Extracellular (PROCYSt)
   H+ [extracellular] + Prolyl-Cysteine [extracellular] <-> H+ [cytosol] + Prolyl-Cysteine [cytosol]
   Genes: Slc15a2 or Slc15a1

3193. Transport of ProGlnPro, Extracellular (PROGLNPROt)
   H+ [extracellular] + Prolyl-Glutaminyl-Proline [extracellular] <-> H+ [cytosol] + Prolyl-Glutaminyl-Proline [cytosol]
   Genes: Slc15a2 or Slc15a1

3194. Transport of ProGluLys, Extracellular (PROGLULYSt)
   H+ [extracellular] + Prolyl-Glutamatsyl-Lysine [extracellular] <-> H+ [cytosol] + Prolyl-Glutamatsyl-Lysine [cytosol]
   Genes: Slc15a2 or Slc15a1